Beta-alanine biosynthesis in Pteruthius melanotis

Class: Amino-acid biosynthesis. Proteins placed by automatic annotation (unreviewed entries).

Member: dihydropyrimidine dehydrogenase (NADP(+)) (EC 1.3.1.2). Genes: Dpyd (PTEMEL_R14603, A0A852N285)
  5,6-dihydrouracil + NADP(+) = uracil + NADPH + H(+) [RHEA:18093]
  5,6-dihydrothymine + NADP(+) = thymine + NADPH + H(+) [RHEA:58284]
